L-tryptophan degradation via kynurenine pathway in Streptomyces chattanoogensis

Class: Amino-acid degradation. Proteins placed by automatic annotation (unreviewed entries).

Sub-pathway: L-kynurenine from L-tryptophan
Step 1 of 2: tryptophan 2,3-dioxygenase (EC 1.13.11.11). Genes: kynA (ADL29_16905, A0A0N0XY39)
  L-tryptophan + O2 = N-formyl-L-kynurenine [RHEA:24536]
